Organism: Spirosoma linguale DSM 74. Proteins placed by automatic annotation (unreviewed entries).

Sub-pathway: sn-glycerol 3-phosphate from glycerol
Step 1 of 1: glycerol kinase (EC 2.7.1.30). Genes: glpK (Slin_5935, D2QSW5)
  glycerol + ATP = sn-glycerol 3-phosphate + ADP + H(+) [RHEA:21644]

Pathway: glycerol degradation via glycerol kinase pathway (polyol metabolism) in Spirosoma linguale DSM 74.
